# Lipid metabolism > fatty acid biosynthesis > endoplasmic reticulum-localized fatty acid elongase (FAE) system > very long chain fatty acid elongation > catalytic protein (CER2)

Organism: Eragrostis curvula
Source: MapMan bin assignment (PLAZA 5.0)

Genes assigned to this bin (2):
- EJB05_09738
- EJB05_39342

Identifier: 5.1.6.2.1
Parent bin: Lipid metabolism > fatty acid biosynthesis > endoplasmic reticulum-localized fatty acid elongase (FAE) system > very long chain fatty acid elongation
